One subsystem of KBase model GCF_000263735.1, a genome-scale metabolic model of Pyrococcus sp. ST04: 3 reactions.
The model file names no subsystems; reactions are grouped by the subsystem or pathway that their identifiers have in BiGG, VMH, KEGG or MetaCyc, so a group may be only a fragment of its pathway.

reaction | equation | compartment | EC | gene rule | PMID
fatty-acyl-ACP hydrolase | ACP + tetradecenoate -> H2O + Tetradecenoyl-ACP | cytosol | 3.1.2.14 | - | -
fatty-acid-CoA thioesterase (octadecenoate) | H2O + Octadecenoyl-CoA -> CoA + 2 H+ + octadecenoate | cytosol | - | - | -
fatty-acid-CoA thioesterase (hexadecenoate) | H2O + Hexadecenoyl-CoA -> CoA + 2 H+ + hexadecenoate | cytosol | - | - | -

Subsystem: Cell Envelope Biosynthesis